# beta-Alanine metabolism - Hymenobacter jejuensis
KEGG pathway hyj00410
Organism: Hymenobacter jejuensis (Prokaryotes > Bacteria > Bacteroidota > Hymenobacter)
Genes are placed on KEGG's reference pathway by orthology. The organism may not use every step.
Class: Metabolism > Metabolism of other amino acids

Pyrimidine degradation, uracil => beta-alanine, thymine => 3-aminoisobutanoate (module M00046, complete in this genome)
Step 1: Uracil <=> 5,6-Dihydrouracil. 5,6-Dihydrouracil + NAD+ <=> Uracil + NADH + H+ (R00977, EC 1.3.1.1). Catalysed by dihydropyrimidine dehydrogenase (NAD+) subunit PreT: FHG12_17230; dihydropyrimidine dehydrogenase (NAD+) subunit PreA: preA (FHG12_17235).
Step 2: 5,6-Dihydrouracil <=> 3-Ureidopropionate. 5,6-Dihydrouracil + H2O <=> 3-Ureidopropionate (R02269, EC 3.5.2.2). Catalysed by dihydropyrimidinase: hydA (FHG12_17220).
Step 3: 3-Ureidopropionate <=> beta-Alanine. 3-Ureidopropionate + H2O <=> beta-Alanine + CO2 + Ammonia (R00905, EC 3.5.1.6). Catalysed by beta-ureidopropionase: FHG12_17225.
Step 4: New starting compound: Thymine => (R)-5,6-Dihydrothymine. (R)-5,6-Dihydrothymine + NAD+ <=> Thymine + NADH + H+ (R11026, EC 1.3.1.1). Catalysed by dihydropyrimidine dehydrogenase (NAD+) subunit PreT: FHG12_17230; dihydropyrimidine dehydrogenase (NAD+) subunit PreA: preA.
Step 5: (R)-5,6-Dihydrothymine => (R)-3-Ureidoisobutyrate. (R)-5,6-Dihydrothymine + H2O <=> (R)-3-Ureidoisobutyrate (R03055, EC 3.5.2.2). Catalysed by dihydropyrimidinase: hydA.
Step 6: (R)-3-Ureidoisobutyrate => (R)-3-Amino-2-methylpropanoate. (R)-3-Ureidoisobutyrate + H2O <=> (R)-3-Amino-2-methylpropanoate + CO2 + Ammonia (R04666, EC 3.5.1.6). Catalysed by beta-ureidopropionase: FHG12_17225.

Further reactions
* Propenoyl-CoA <=> 3-Hydroxypropionyl-CoA. 3-Hydroxypropionyl-CoA <=> Propenoyl-CoA + H2O (R03045, EC 4.2.1.17). Catalysed by enoyl-CoA hydratase: FHG12_20020.
* 3-Oxopropanoate => Acetyl-CoA. 3-Oxopropanoate + CoA + NAD+ <=> Acetyl-CoA + CO2 + NADH + H+ (R00705, EC 1.2.1.18, 1.2.1.27). Catalysed by malonate-semialdehyde dehydrogenase (acetylating) / methylmalonate-semialdehyde dehydrogenase: FHG12_17210.
* 3-Oxopropanoate => Acetyl-CoA. 3-Oxopropanoate + CoA + NADP+ <=> Acetyl-CoA + CO2 + NADPH + H+ (R00706, EC 1.2.1.18). Catalysed by malonate-semialdehyde dehydrogenase (acetylating) / methylmalonate-semialdehyde dehydrogenase: FHG12_17210.
* beta-Alanine <=> 3-Oxopropanoate. beta-Alanine + 2-Oxoglutarate <=> 3-Oxopropanoate + L-Glutamate (R00908, EC 2.6.1.55). Catalysed by taurine---2-oxoglutarate transaminase: FHG12_17215.
* beta-Alanine => Pantothenate. ATP + (R)-Pantoate + beta-Alanine <=> AMP + Diphosphate + Pantothenate (R02473, EC 6.3.2.1). Catalysed by pantoate--beta-alanine ligase: FHG12_07950.
* L-Aspartate => beta-Alanine. L-Aspartate <=> beta-Alanine + CO2 (R00489, EC 4.1.1.11). Catalysed by aspartate 1-decarboxylase: FHG12_07930.
* 3-Aminopropanal => beta-Alanine. 3-Aminopropanal + NAD+ + H2O <=> beta-Alanine + NADH + H+ (R00904, EC 1.2.1.3). Catalysed by aldehyde dehydrogenase (NAD+): FHG12_10370.
* 4-Aminobutyraldehyde => 4-Aminobutanoate. 4-Aminobutyraldehyde + NAD+ + H2O <=> 4-Aminobutanoate + NADH + H+ (R02549, EC 1.2.1.3). Catalysed by aldehyde dehydrogenase (NAD+): FHG12_10370.

Modules complete in this genome
* Pyrimidine degradation, uracil => beta-alanine, thymine => 3-aminoisobutanoate (M00046)
